# Naphthalene degradation - Acinetobacter corruptisaponis
KEGG pathway acot00626
Organism: Acinetobacter corruptisaponis (Prokaryotes > Bacteria > other Gammaproteobacteria > Acinetobacter)
The steps and any description are KEGG's general ones. This genome's genes are matched to them by orthology.
Only part of this genome's gene assignments is listed here.
Class: Metabolism > Xenobiotics biodegradation and metabolism

Reactions:
  1-Hydroxymethylnaphthalene => 1-Naphthaldehyde. 1-Hydroxymethylnaphthalene + NAD+ <=> 1-Naphthaldehyde + NADH + H+ (R06917, EC 1.1.1.1). Catalysed by alcohol dehydrogenase: QLH32_09045.
  (2-Naphthyl)methanol => 2-Naphthaldehyde. (2-Naphthyl)methanol + NAD+ <=> 2-Naphthaldehyde + NADH + H+ (R06927, EC 1.1.1.1). Catalysed by alcohol dehydrogenase: QLH32_09045.
